Polynucleobacter paneuropaeus AP-RamGG-20A-D9
=============================================

Carbohydrate-active enzymes of this genome, by CAZy family (locus or protein name [GenBank protein]).
Taxonomy ID: 2527775
Lineage: cellular organisms; Bacteria; Pseudomonadati; Pseudomonadota; Betaproteobacteria; Burkholderiales; Burkholderiaceae; Polynucleobacter
Glycoside Hydrolases (GH) in 7 proteins; GlycosylTransferases (GT) in 42 proteins; Carbohydrate Esterases (CE) in 1 proteins; Carbohydrate-Binding Modules (CBM) in 1 proteins

GH3 (1): G6671_06415 (NagZ) [QWD38365.1]
GH23 (3): G6671_08820 [QWD39032.1]; G6671_05535 [QWD38987.1]; G6671_01940 [QWD37570.1]
GH33 (1): G6671_06230 [QWD38330.1]
GH102 (1): G6671_00805 [QWD37367.1]
GH103 (1): G6671_06665 [QWD38413.1]
GT2 (10): G6671_01700 [QWD37528.1]; G6671_02250 [QWD37627.1]; G6671_01815 [QWD37551.1]; G6671_01760 [QWD37540.1]; G6671_06310 [QWD38346.1]; G6671_01310 (fragment) [QWD37457.1]; G6671_01735 [QWD37535.1]; G6671_02400 [QWD37655.1]; G6671_02245 [QWD37626.1]; G6671_01750 [QWD37538.1]
GT4 (7): G6671_01745 [QWD37537.1]; G6671_02465 (fragment) [QWD37666.1]; G6671_01715 [QWD37531.1]; G6671_05390 [QWD38184.1]; G6671_01770 [QWD37542.1]; G6671_01725 [QWD37533.1]; G6671_02445 [QWD37663.1]
GT9 (4): G6671_01365 (WaaC) [QWD37467.1]; G6671_02240 [QWD37625.1]; G6671_07900 (WaaF) [QWD38634.1]; G6671_03510 [QWD38953.1]
GT10 (1): G6671_01330 [QWD37461.1]
GT11 (1): G6671_01740 [QWD37536.1]
GT19 (1): G6671_03395 (LpxB) [QWD37832.1]
GT25 (1): G6671_01305 [QWD37456.1]
GT28 (1): G6671_00890 (MurG) [QWD38911.1]
GT30 (1): G6671_07775 [QWD38610.1]
GT41 (6): G6671_09100 [QWD38846.1]; G6671_02510 (fragment) [QWD37675.1]; G6671_07920 [QWD38637.1]; G6671_07815 [QWD38618.1]; G6671_07810 [QWD38617.1]; G6671_02495 [QWD37672.1]
GT51 (2): G6671_00495 [QWD37311.1]; G6671_01155 (MtgA) [QWD37428.1]
GT83 (1): G6671_06300 [QWD38344.1]
GT104 (1): G6671_06405 (EarP) [QWD38363.1]
GT119 (2): G6671_00885 (FtsW) [QWD37381.1]; G6671_08950 (RodA) [QWD38823.1]
GTnc (3): G6671_01655 (PseG) [QWD37520.1]; G6671_02365 [QWD37648.1]; G6671_01295 [QWD37454.1]
CE11 (1): G6671_00925 [QWD38912.1]
CBM50 (1): G6671_04005 [QWD38956.1]